A KEGG organism pathway
Organism: Christiangramia fulva (Prokaryotes > Bacteria > Bacteroidota > Christiangramia)
The steps and any description are KEGG's general ones. This genome's genes are matched to them by orthology.

[Reactions]
* Malonyl-CoA + Acyl-carrier protein => Malonyl-[acyl-carrier protein]. Malonyl-CoA + Acyl-carrier protein <=> CoA + Malonyl-[acyl-carrier protein] (R01626, EC 2.3.1.39). Catalysed by [acyl-carrier-protein] S-malonyltransferase: fabD (C7S20_09295).

[Other genes on the map]
* C7S20_05170: acyl carrier protein [K02078]
* C7S20_14445: acyl carrier protein [K02078]
* C7S20_14725: acyl carrier protein [K02078]
* C7S20_05060: acyl-ACP desaturase [K03921; EC 1.14.19.2, 1.14.19.11, 1.14.19.26]

This pathway is Mycolic acid biosynthesis - Christiangramia fulva.
KEGG pathway grs00074
Class: Metabolism > Lipid metabolism
